A KEGG organism pathway
Organism: Roseibium aggregatum (Prokaryotes > Bacteria > Alphaproteobacteria > Roseibium)
Genes are placed on KEGG's reference pathway by orthology. The organism may not use every step.

Reactions:
3-Hydroxy-3-(4-methylpent-3-en-1-yl)glutaryl-CoA => 7-Methyl-3-oxo-6-octenoyl-CoA. 3-Hydroxy-3-(4-methylpent-3-en-1-yl)glutaryl-CoA <=> 7-Methyl-3-oxo-6-octenoyl-CoA + Acetate (R08090, EC 4.1.3.4). Catalysed by hydroxymethylglutaryl-CoA lyase: QUB73_04075.
(2E)-5-Methylhexa-2,4-dienoyl-CoA => 3-Hydroxy-5-methylhex-4-enoyl-CoA. (2E)-5-Methylhexa-2,4-dienoyl-CoA + H2O <=> 3-Hydroxy-5-methylhex-4-enoyl-CoA (R08093, EC 4.2.1.17). Catalysed by enoyl-CoA hydratase: QUB73_26615; 3-hydroxyacyl-CoA dehydrogenase / enoyl-CoA hydratase / 3-hydroxybutyryl-CoA epimerase: QUB73_22145.
3-Hydroxy-5-methylhex-4-enoyl-CoA => 5-Methyl-3-oxo-4-hexenoyl-CoA. 3-Hydroxy-5-methylhex-4-enoyl-CoA + NAD+ <=> 5-Methyl-3-oxo-4-hexenoyl-CoA + NADH + H+ (R08094, EC 1.1.1.35). Catalysed by 3-hydroxyacyl-CoA dehydrogenase / enoyl-CoA hydratase / 3-hydroxybutyryl-CoA epimerase: QUB73_22145.
cis-2-Methyl-5-isopropylhexa-2,5-dienoyl-CoA => 3-Hydroxy-2,6-dimethyl-5-methylene-heptanoyl-CoA. cis-2-Methyl-5-isopropylhexa-2,5-dienoyl-CoA + H2O <=> 3-Hydroxy-2,6-dimethyl-5-methylene-heptanoyl-CoA (R06411, EC 4.2.1.17). Catalysed by enoyl-CoA hydratase: QUB73_26615; 3-hydroxyacyl-CoA dehydrogenase / enoyl-CoA hydratase / 3-hydroxybutyryl-CoA epimerase: QUB73_22145.
trans-2-Methyl-5-isopropylhexa-2,5-dienoyl-CoA => 3-Hydroxy-2,6-dimethyl-5-methylene-heptanoyl-CoA. trans-2-Methyl-5-isopropylhexa-2,5-dienoyl-CoA + H2O <=> 3-Hydroxy-2,6-dimethyl-5-methylene-heptanoyl-CoA (R06412, EC 4.2.1.17). Catalysed by enoyl-CoA hydratase: QUB73_26615; 3-hydroxyacyl-CoA dehydrogenase / enoyl-CoA hydratase / 3-hydroxybutyryl-CoA epimerase: QUB73_22145.
Links (R)-(+)-Citronellal and Citronellate. (R)-(+)-Citronellal + NAD+ + H2O <=> Citronellate + NADH + H+ (R08087, EC 1.2.1.-). Catalysed by citronellol/citronellal dehydrogenase: QUB73_22505.
Links (S)-(-)-Citronellal and Citronellate. (S)-(-)-Citronellal + NAD+ + H2O <=> Citronellate + NADH + H+ (R08096, EC 1.2.1.-). Catalysed by citronellol/citronellal dehydrogenase: QUB73_22505.
Links beta-Citronellol and (R)-(+)-Citronellal. beta-Citronellol + NAD+ <=> (R)-(+)-Citronellal + NADH + H+ (R10125, EC 1.1.1.-). Catalysed by citronellol/citronellal dehydrogenase: QUB73_22505.
Links (-)-Citronellol and (S)-(-)-Citronellal. (-)-Citronellol + NAD+ <=> (S)-(-)-Citronellal + NADH + H+ (R10126, EC 1.1.1.-). Catalysed by citronellol/citronellal dehydrogenase: QUB73_22505.

This pathway is Pinene, camphor and geraniol degradation - Roseibium aggregatum.
KEGG pathway ragg00907
Class: Metabolism > Metabolism of terpenoids and polyketides
